Organism: Avicennia marina
Source: MapMan bin assignment (PLAZA 5.0)

Flavinylation factor (1):
MSTRG.22815

Factor (1):
MSTRG.55

MapMan bin: Cellular respiration > tricarboxylic acid cycle > succinate dehydrogenase complex > assembly
Identifier: 2.3.6.2
Parent bin: Cellular respiration > tricarboxylic acid cycle > succinate dehydrogenase complex
Child terms with annotated genes: Cellular respiration > tricarboxylic acid cycle > succinate dehydrogenase complex > assembly > flavinylation factor (SDHAF2) (1); Cellular respiration > tricarboxylic acid cycle > succinate dehydrogenase complex > assembly > assembly factor (SDHAF4) (1)
